# Non-homologous end-joining - Pseudomonas plecoglossicida
KEGG pathway ppj03450
Organism: Pseudomonas plecoglossicida (Prokaryotes > Bacteria > other Gammaproteobacteria > Pseudomonas)
Derived from the reference map by orthology, which does not show that the pathway is active here.
Class: Genetic Information Processing > Replication and repair

Nonhomologous end joining (NHEJ) eliminates DNA double-strand breaks (DSBs) by direct ligation. NHEJ involves binding of the KU heterodimer to double-stranded DNA ends, recruitment of DNA-PKcs (MRX complex in yeast), processing of ends, and recruitment of the DNA ligase IV (LIG4)-XRCC4 complex, which brings about ligation. A recent study shows that bacteria accomplish NHEJ using just two proteins (Ku and DNA ligase), whereas eukaryotes require many factors. NHEJ repairs DSBs at all stages of the cell cycle, bringing about the ligation of two DNA DSBs without the need for sequence homology, and so is error-prone.

## Genes
* RK21_01958: Ku family containing protein [K10979]
* RK21_01966: ATP-dependent DNA ligase [K01971; EC 6.5.1.1]
